Organism: Dehalogenimonas alkenigignens. Proteins placed by automatic annotation (unreviewed entries).

Sub-pathway: prephenate from chorismate
Step 1 of 1: chorismate mutase (EC 5.4.99.5); prephenate dehydratase (EC 4.2.1.51). Genes: DEALK_03430 (A0A0W0GG22)
  chorismate = prephenate [RHEA:13897]
  prephenate + H(+) = 3-phenylpyruvate + CO2 + H2O [RHEA:21648]

Pathway: prephenate biosynthesis (metabolic intermediate biosynthesis) in Dehalogenimonas alkenigignens.
